11-oxyandrogens biosynthesis in Ectocarpus subulatus
Subsystem of phaeogem Ectocarpus subulatus, a genome-scale metabolic model of Ectocarpus subulatus. It holds 5 reactions and 3 genes.

1. Androst-5-ene-3beta,17beta-diol:NADP+ oxidoreductase (RXN-21977)
   3-β-hydroxyandrost-5-en-17-one + NADPH + H+ → androstenediol + NADP+  (cytosol)
   Genes: predicted_SJ11485_vs_scaffold423

2. 3-beta-hydroxy-delta5-steroid dehydrogenase (RXN-21988)
   androstenediol + NAD+ → 17β-hydroxyandrost-5-en-3-one + NADH + H+  (cytosol)
   Genes: (EsuBft275_5) or (EsuBft1126_15)

3. RXN-21984
   11-oxoandrostenedione + H+ + NADPH → 11-oxotestosterone + NADP+  (cytosol)
   Genes: predicted_SJ11485_vs_scaffold423

4. RXN-22006
   11-oxo-5α-androstanedione + NADPH + H+ → 11-oxodihydrotestosterone + NADP+  (cytosol)
   Genes: predicted_SJ11485_vs_scaffold423

5. 3-beta-hydroxy-delta5-steroid dehydrogenase (RXN66-342)
   3-β-hydroxyandrost-5-en-17-one + NAD+ ⇌ androst-5-ene-3,17-dione + NADH + H+  (cytosol)
   Genes: (EsuBft275_5) or (EsuBft1126_15)